NAD biosynthesis in Nitrobacter hamburgensis X14

Genome GCF_000013885.1 (Alphaproteobacteria); 7 of 9 orthologous groups present.

- NadB, Aspartate oxidase (COG0029; EC 1.4.3.16): NHAM_RS14445 (WP_041358182.1, 509 aa)
- NadA, Quinolinate synthase (COG0379; EC 2.5.1.72): NHAM_RS14440 (WP_011511256.1, 327 aa)
- NadC, Nicotinate-nucleotide pyrophosphorylase (COG0157; EC 2.4.2.19): NHAM_RS14450 (WP_011511258.1, 287 aa)
- PncB, Nicotinate phosphoribosyltransferase (COG1488; EC 6.3.4.21): NHAM_RS17470 (WP_011511785.1, 434 aa)
- NadD, Nicotinate mononucleotide adenylyltransferase (COG1057; EC 2.7.7.18): NHAM_RS02705 (WP_011509115.1, 211 aa)
- NadE, NAD+ synthase (COG0171; EC 6.3.1.5): NHAM_RS07585 (WP_011509997.1, 583 aa)
- PncC, Nicotinamide mononucleotide deamidase (COG1546; EC 3.5.1.42): NHAM_RS09380 (WP_011510328.1, 208 aa)
Not found in this genome: NadR (COG1056), NadR3 (COG3172)
